Oxidative phosphorylation in Denitrovibrio acetiphilus DSM 12809

Class: Energy metabolism. Proteins placed by automatic annotation (unreviewed entries).

Member: cytochrome-c oxidase (EC 7.1.1.9). Genes: Dacet_1008 (D4H6R8)
  4 Fe(II)-[cytochrome c] + O2 + 8 H(+)(in) = 4 Fe(III)-[cytochrome c] + 2 H2O + 4 H(+)(out) [RHEA:11436]
